A KEGG organism pathway
Organism: Shouchella lehensis (Prokaryotes > Bacteria > Bacilli > Shouchella)
Projected from a reference pathway through KEGG orthologs, so not all of it need apply to this organism.

Reactions:
- 4-Methylcatechol => 2-Hydroxy-5-methyl-cis,cis-muconic semialdehyde. 4-Methylcatechol + Oxygen <=> 2-Hydroxy-5-methyl-cis,cis-muconic semialdehyde (R05295, EC 1.13.11.2). Catalysed by catechol 2,3-dioxygenase: BleG1_3255.
- 2-Hydroxy-5-methyl-cis,cis-muconate <=> 2-Oxo-5-methyl-cis-muconate (R05389, EC 5.3.2.6). Catalysed by 4-oxalocrotonate tautomerase: BleG1_3481, BleG1_3765.
- 2,3-Dihydroxytoluene => 2-Hydroxy-6-keto-2,4-heptadienoate. 2,3-Dihydroxytoluene + Oxygen <=> 2-Hydroxy-6-keto-2,4-heptadienoate (R04089, EC 1.13.11.2). Catalysed by catechol 2,3-dioxygenase: BleG1_3255.

This pathway is Xylene degradation - Shouchella lehensis.
KEGG pathway ble00622
Class: Metabolism > Xenobiotics biodegradation and metabolism
